Tetrahydrofolylpolyglutamate biosynthesis in Theobroma umbraticum

Class: Cofactor biosynthesis. Proteins placed by automatic annotation (unreviewed entries).

Member: tetrahydrofolate synthase (EC 6.3.2.17). Genes: LOC110414976 (A0A6J1A5G9), LOC110425092 (A0A6J1B8N6)
  (6S)-5,6,7,8-tetrahydrofolyl-(gamma-L-Glu)(n) + L-glutamate + ATP = (6S)-5,6,7,8-tetrahydrofolyl-(gamma-L-Glu)(n+1) + ADP + phosphate + H(+) [RHEA:10580]
